External stimuli response > symbiont > symbiosis signalling pathway > CCaMK-IPD3 kinase complex
Oryza sativa ssp. japonica, MapMan bin assignment (PLAZA 5.0)

Identifier: 26.10.1.5
Parent bin: External stimuli response > symbiont > symbiosis signalling pathway
Child terms with annotated genes: External stimuli response > symbiont > symbiosis signalling pathway > CCaMK-IPD3 kinase complex > component CCaMK (1); External stimuli response > symbiont > symbiosis signalling pathway > CCaMK-IPD3 kinase complex > component IPD3/CYCLOPS (1)

External stimuli response > symbiont > symbiosis signalling pathway > CCaMK-IPD3 kinase complex > component CCaMK (1):
- LOC4339160 (Calcium and calcium/calmodulin-dependent serine/threonine-protein kinase)

External stimuli response > symbiont > symbiosis signalling pathway > CCaMK-IPD3 kinase complex > component IPD3/CYCLOPS (1):
LOC4339924
